L-serine biosynthesis in Hoylesella saccharolytica F0055

Class: Amino-acid biosynthesis. Proteins placed by automatic annotation (unreviewed entries).

Sub-pathway: L-serine from 3-phospho-D-glycerate
Step 2 of 3: phosphoserine transaminase (EC 2.6.1.52). Genes: serC (HMPREF9151_00438, L1NJA7)
  O-phospho-L-serine + 2-oxoglutarate = 3-phosphooxypyruvate + L-glutamate [RHEA:14329]
  4-(phosphooxy)-L-threonine + 2-oxoglutarate = (R)-3-hydroxy-2-oxo-4-phosphooxybutanoate + L-glutamate [RHEA:16573]
Step 3 of 3: phosphoserine phosphatase (EC 3.1.3.3). Genes: HMPREF9151_02197 (L1N1Z4)
  O-phospho-L-serine + H2O = L-serine + phosphate [RHEA:21208]
  O-phospho-D-serine + H2O = D-serine + phosphate [RHEA:24873]
